Organism: Quercus lobata
Source: MapMan bin assignment (PLAZA 5.0)

Genes assigned to this bin (3):
- MAPR2 (membrane-associated progesterone binding protein 2)
- LOC115951258 (membrane steroid-binding protein 2-like)
- MSBP1 (membrane steroid binding protein 1)

MapMan bin: Cell wall organisation > lignin > monolignol biosynthesis > Cyt-P450 hydroxylase scaffold protein (MSBP)
Identifier: 21.6.1.9
Parent bin: Cell wall organisation > lignin > monolignol biosynthesis
